Organism: Rippkaea orientalis PCC 8801, genome GCF_000021805.1 (Cyanobacteriota); 8 of 9 orthologous groups of one pathway present.

- UbiC, Chorismate lyase (COG3161; EC 4.1.3.40): PCC8801_RS06300 (WP_012594628.1, 201 aa)
  chorismate = 4-hydroxybenzoate + pyruvate
- UbiA, 4-hydroxybenzoate polyprenyltransferase (COG0382; EC 2.5.1.39): PCC8801_RS00060 (WP_012593396.1, 318 aa), PCC8801_RS09105 (WP_012595181.1, 326 aa), PCC8801_RS17940 (WP_012596898.1, 292 aa)
  an all-trans-polyprenyl diphosphate + 4-hydroxybenzoate = a 4-hydroxy-3-(all-trans-polyprenyl)benzoate + diphosphate
- UbiD, 3-polyprenyl-4-hydroxybenzoate decarboxylase catalytic subunit (COG0043; EC 4.1.1.98): PCC8801_RS17680 (WP_012596852.1, 502 aa)
  a 4-hydroxy-3-(all-trans-polyprenyl)benzoate + H(+) = a 2-(all-trans-polyprenyl)phenol + CO2
- UbiX, 3-polyprenyl-4-hydroxybenzoate decarboxylase partner subunit (COG0163; EC 2.5.1.129): PCC8801_RS18165 (WP_041229883.1, 206 aa)
  dimethylallyl phosphate + FMNH2 = prenylated FMNH2 + phosphate
- UbiH, 2-polyprenyl-6-methoxyphenol hydroxylase (COG0654; EC 1.14.13.240): PCC8801_RS03985 (WP_012594170.1, 427 aa), PCC8801_RS07315 (WP_012594833.1, 419 aa), PCC8801_RS19315 (WP_012597153.1, 376 aa), PCC8801_RS19370 (WP_012597163.1, 362 aa)
  a 2-(all-trans-polyprenyl)phenol + NADPH + O2 + H(+) = a 3-(all-trans-polyprenyl)benzene-1,2-diol + NADP(+) + H2O
- AarF, Probable protein kinase of UbiI (COG0661): PCC8801_RS00790 (WP_012593540.1, 561 aa), PCC8801_RS01865 (WP_012593750.1, 665 aa), PCC8801_RS06395 (WP_012594648.1, 562 aa), PCC8801_RS13510 (WP_012596035.1, 549 aa), PCC8801_RS15225 (WP_241392715.1, 558 aa)
- UbiG, 2-polyprenyl-6-hydroxyphenol methylase (COG2227; EC 2.1.1.222): PCC8801_RS01460 (WP_241392630.1, 292 aa), PCC8801_RS02030 (WP_012593783.1, 251 aa), PCC8801_RS03400 (WP_012594053.1, 400 aa), PCC8801_RS04645 (WP_012594299.1, 225 aa), PCC8801_RS07555 (WP_012594880.1, 447 aa), PCC8801_RS11590 (WP_012595658.1, 400 aa), PCC8801_RS13760 (WP_012596088.1, 247 aa), PCC8801_RS14315 (WP_012596195.1, 1177 aa), PCC8801_RS16240 (WP_012596564.1, 413 aa), PCC8801_RS21325 (WP_015785348.1, 231 aa)
  a 3-(all-trans-polyprenyl)benzene-1,2-diol + S-adenosyl-L-methionine = a 2-methoxy-6-(all-trans-polyprenyl)phenol + S-adenosyl-L-homocysteine + H(+)
- COQ4, Ubiquinone biosynthesis protein COQ4 (COG5031; EC 4.1.1.130): PCC8801_RS00290 (WP_012593442.1, 253 aa), PCC8801_RS04055 (WP_241392654.1, 89 aa)
  a 4-hydroxy-3-methoxy-5-(all-trans-polyprenyl)benzoate + H(+) = a 2-methoxy-6-(all-trans-polyprenyl)phenol + CO2
Not found in this genome: COQ7 (COG2941)

Pathway or system: Ubiquinone biosynthesis.
